Disease: congenital disorder of glycosylation Ik
Species: Mus musculus
Database: Rat Genome Database disease ontology annotations
Description: A congenital disorder of glycosylation I that is characterized by severe developmental and psychomotor delay, muscular hypotonia, intractable early-onset seizures, and microcephaly and has material basis in homozygous or compound heterozygous mutation in the gene encoding beta-1,4-mannosyltransferase on chromosome 16p13.
Identifier: DOID:0080563
Synonyms: ALG1-congenital disorder of glycosylation; ALG1-related condition; CDG1K; CDG Ik; CDGIk; congenital disorder of glycosylation 1k
Parent terms: is a congenital disorder of glycosylation type I; is a autosomal recessive disease
Evidence codes: ISO sequence orthology

Genes annotated directly (1):
- Alg1 (ALG1 chitobiosyldiphosphodolichol beta-mannosyltransferase): ISO from CTD; ISO from OMIM; ISO from ClinVar PMID:14709599
